Cell cycle - Caulobacter - Sulfitobacter indolifex
KEGG pathway sinl04112
Organism: Sulfitobacter indolifex (Prokaryotes > Bacteria > Alphaproteobacteria > Sulfitobacter)
Derived from the reference map by orthology, which does not show that the pathway is active here.
Class: Cellular Processes > Cell growth and death

Interactions and regulation (reference wiring, genes placed by orthology)
* dnaA induces expression of dnaC.
* cckA_2 activates chpT by phosphorylation.
* chpT activates ctrA by phosphorylation.
* ctrA induces expression of ftsQ, ftsZ, ftsA, ftsW, murG_1, dpnA, DSM14862_00811 [flp] group (DSM14862_00811 [flp], DSM14862_00812 [flp], DSM14862_03364 [flp], DSM14862_03366 [flp]) and pleD_2.
* lon inhibits dpnA.
* The complex of clpP + clpX inhibits ctrA.

Genes
* lon (DSM14862_01230): Lon protease [K01338; EC 3.4.21.53]
* clpP (DSM14862_01877): ATP-dependent Clp protease proteolytic subunit [K01358; EC 3.4.21.92]
* dnaA (DSM14862_00001): Chromosomal replication initiator protein DnaA [K02313]
* dnaC (DSM14862_01769): Replicative DNA helicase [K02314; EC 5.6.2.3]
* pleD_2 (DSM14862_01003): Response regulator PleD [K02488; EC 2.7.7.65]
* murG_1 (DSM14862_01100): UDP-N-acetylglucosamine--N-acetylmuramyl-(pentapeptide) pyrophosphoryl-undecaprenol N-acetylglucosamine transferase [K02563; EC 2.4.1.227]
* DSM14862_00811: hypothetical protein [K02651]
* DSM14862_00812: hypothetical protein [K02651]
* DSM14862_03364: hypothetical protein [K02651]
* DSM14862_03366: hypothetical protein [K02651]
* ftsZ (DSM14862_01109): Cell division protein FtsZ [K03531]
* clpX (DSM14862_01876): ATP-dependent Clp protease ATP-binding subunit ClpX [K03544]
* ftsW (DSM14862_01099): putative peptidoglycan glycosyltransferase FtsW [K03588; EC 2.4.99.28]
* ftsQ (DSM14862_01107): Cell division protein FtsQ [K03589]
* ftsA (DSM14862_01108): Cell division protein FtsA [K03590]
* rseP (DSM14862_01340): Regulator of sigma-E protease RseP [K11749; EC 3.4.24.-]
* dpnA (DSM14862_00378): Modification methylase DpnIIB [K13581; EC 2.1.1.72]
* ctrA (DSM14862_01350): Cell cycle response regulator CtrA [K13584]
* cckA_2 (DSM14862_01439): Sensor kinase CckA [K13587; EC 2.7.13.3]
* chpT (DSM14862_01511): Protein phosphotransferase ChpT [K13588]
